EMBL GEMs Micrococcus terreus CGMCC 1 7054, a genome-scale metabolic model of Micrococcus terreus CGMCC 1 7054: subsystems with one or two reactions
The model file names no subsystems; reactions are grouped by the subsystem or pathway that their identifiers have in BiGG, VMH, KEGG or MetaCyc, so a group may be only a fragment of its pathway.

Benzoate degradation
1. 3-oxoadipyl-CoA thiolase, EC 2.3.1.174
   CoA + 3-Oxoadipyl-CoA -> Acetyl-CoA + Succinyl-CoA  (cytosol)
   Genes: WP_091695512.1 or WP_091697827.1

Urea cycle and metabolism of amino groups
1. 4-Aminobutyraldehyde:NAD+ oxidoreductase, EC 1.2.1.3
   4-Aminobutanal + H2O + NADP+ -> 4-Aminobutanoate + 2 H+ + NADPH  (cytosol)
   Genes: WP_091698341.1

Aminosugars metabolism
1. Phosphoacetylglucosamine mutase, EC 5.4.2.3
   N-Acetyl-D-glucosamine 6-phosphate <-> N-Acetyl-D-glucosamine 1-phosphate  (cytosol)
   Genes: WP_091692923.1

Carbohydrate Metabolism
1. Acetolactate decarboxylase, EC 4.1.1.5
   (S)-2-Acetolactate + H+ -> CO2 + R Acetoin  (cytosol)

Propanoate metabolism
1. Acetyl-CoA synthase (propionate), EC 6.2.1.17
   ATP + CoA + Propionate (n-C3:0) -> AMP + Propanoyl-CoA + Diphosphate  (cytosol)
   Genes: WP_091695113.1 or WP_091695956.1 or WP_091696601.1
2. (S)-Methylmalonate semialdehyde:NAD+ oxidoreductase (CoA-propanoylating), EC 1.2.1.27
   CoA + NAD+ + (S)-Methylmalonate semialdehyde -> CO2 + NADH + Propanoyl-CoA  (cytosol)
   Genes: WP_091695766.1

IMP Biosynthesis
1. Phosphoribosylaminoimidazole carboxylase, EC 4.1.1.21
   5-amino-1-(5-phospho-D-ribosyl)imidazole + CO2 <-> 5-amino-1-(5-phospho-D-ribosyl)imidazole-4-carboxylate + H+  (cytosol)
   Genes: (WP_091698122.1 and WP_091698124.1) or (WP_091698122.1 and WP_091699186.1)

Glycerolipid metabolism
1. Alcohol dehydrogenase  glycerol  NADP, EC 1.1.1.72
   D-Glyceraldehyde + H+ + NADPH -> Glycerol + NADP+  (cytosol)
   Genes: WP_091697304.1 or WP_091697456.1
2. D-Glyceraldehyde dehydrogenase, EC 1.2.1.3
   D-Glyceraldehyde + H2O + NAD+ -> (R)-Glycerate + 2 H+ + NADH  (cytosol)
   Genes: WP_091695462.1 or WP_091698341.1 or WP_091698916.1

Ubiquinone Biosynthesis
1. S-adenosylmethione:2-demthylmenaquinone methyltransferase (menaquinone 8)
   2-Demethylmenaquinone 8 + S-Adenosyl-L-methionine + H+ -> S-Adenosyl-L-homocysteine + Menaquinol 8  (cytosol)
   Genes: WP_091698571.1

Starch metabolism
1. Amylose hydrolysis by alpha-1,4-amylase
   199 H2O + Amylose (n=300 repeat units, alpha-1,4-glc) -> 100 D-Glucose + 100 Maltose  (extracellular space)
   Genes: WP_091699659.1

ATP-driven transport
1. L-arginine transport via ABC system, EC 3.6.3.21
   ATP [cytosol] + H2O [cytosol] + L-Arginine [extracellular space] -> ADP [cytosol] + L-Arginine [cytosol] + H+ [cytosol] + Phosphate [cytosol]
   Genes: WP_091695895.1 and WP_091695897.1 and WP_091695899.1

Aromatic Compounds Degradation, Toluene Pathway
1. Catechol 2 3 dioxygenase, EC 1.13.11.2
   O2 + Catechol -> 2-Hydroxymuconate semialdehyde  (cytosol)
   Genes: WP_091697734.1
2. 2 hydroxymuconic semi aldehyde, EC 3.7.1.9
   H2O + 2-Hydroxymuconate semialdehyde -> Formate + 2 H+ + 2-Oxopent-4-enoate  (cytosol)

Pyrimidine metabolism
1. DCTP deaminase, EC 3.5.4.13
   CTP + H+ + H2O -> Ammonium + UTP  (cytosol)
   Genes: WP_091695810.1
2. Pyrimidine-nucleoside phosphorylase (cytosine), EC 2.4.2.2
   Cytosine + Alpha-D-Ribose 1-phosphate -> Cytidine + Phosphate  (cytosol)

Folate biosynthesis
1. Dihydroneopterin aldolase
   Dihydroneopterin -> Glycolaldehyde + 2 Amino 4 hydroxy 6 hydroxymethyl 7 8 dihydropteridine  (cytosol)

UTP/CTP de novo Synthesis
1. DHORD3, EC 1.3.3.1
   (S)-Dihydroorotate + Menaquinone 6 <-> Orotate + Menaquinol 6  (cytosol)
   Genes: WP_091696159.1

Riboflavin metabolism
1. GTP cyclohydrolase II
   GTP + 3 H2O -> Formate + 2 H+ + Diphosphate + 2 5 Diamino 6 hydroxy 4 5 phosphoribosylamino pyrimidine  (cytosol)
   Genes: WP_091695189.1 or WP_091695669.1
2. Diaminohydroxyphosphoribosylaminopyrimidine deaminase
   H+ + H2O + 2 5 Diamino 6 hydroxy 4 5 phosphoribosylamino pyrimidine -> 5-Amino-6-(5'-phosphoribosylamino)uracil + Ammonium  (cytosol)
   Genes: WP_091695192.1

Valine, leucine and isoleucine degradation
1. 3-hydroxyacyl-CoA dehydratase (3-hydroxyisobutyryl-CoA) (mitochondria), EC 4.2.1.17
   H2O + 2-Methylprop-2-enoyl-CoA -> (S)-3-Hydroxyisobutyryl-CoA  (cytosol)

Membrane bioenergetics
1. FMN reductase  NADPH dependent
   FMN + H+ + NADPH -> NADP+ + Flavin mononucleotide reduced  (cytosol)

Glycine, serine and threonine metabolism
1. Glycine-cleavage complex, EC 1.4.4.2
   Glycine + H+ + Lipoylprotein -> CO2 + S Aminomethyldihydrolipoylprotein  (cytosol)
   Genes: WP_091697868.1

One carbon pool by folate
1. Glycine cleavage complex, EC 2.1.2.10
   5,6,7,8-Tetrahydrofolate + S Aminomethyldihydrolipoylprotein -> 5,10-Methylenetetrahydrofolate + Ammonium + Dihydrolipolprotein  (cytosol)
   Genes: WP_091697622.1

Galactose metabolism
1. Beta-glucuronidase (tryptophanyl)
   H2O + Tryptophanyl-beta-D-glucuronide -> D-Glucuronate + H+ + L-Tryptophan  (cytosol)
2. Glucuronosyltransferase (tryptophanyl)
   L-Tryptophan + UDP-D-glucuronate <-> UDP + Tryptophanyl-beta-D-glucuronide  (cytosol)

Glyoxylate and dicarboxylate metabolism
1. Glycolate oxidase, EC 1.1.3.15
   Glycolate + O2 -> Glyoxylate + Hydrogen peroxide  (cytosol)
   Genes: WP_091699753.1
2. Glyoxylate oxidase
   Glyoxylate + H2O + NAD+ -> 2 H+ + NADH + Oxalate  (cytosol)
   Genes: WP_091695462.1 or WP_091698341.1

Glyoxylate Metabolism
1. Glycerate kinase, EC 2.7.1.31
   ATP + (R)-Glycerate -> 3-Phospho-D-glycerate + ADP + H+  (cytosol)

Glycogen Metabolism
1. Glycogen hydrolysis by samylases
   1124 H2O + Glycogen (n=1500 repeat units) (glc alpha 1,4/6 glc) -> 750 D-Glucose + 375 Maltose  (extracellular space)
   Genes: WP_091699659.1

Calvin cycle/Pentose phosphate pathway
1. Glyoxalase I; Ni-dependent, EC 4.4.1.5
   (R)-S-Lactoylglutathione <-> Reduced glutathione + Methylglyoxal  (cytosol)

Glutathione metabolism
1. Glutathione peridoxase, EC 1.11.1.9
   2 Reduced glutathione + Hydrogen peroxide -> Oxidized glutathione + 2 H2O  (cytosol)
   Genes: WP_091692924.1

Tyrosine metabolism
1. 2-hydroxyhepta-2,4-diene-1,7-dioate isomerase
   2-Hydroxyhepta-2-4-dienedioate <-> 2-Oxohept-3-ene-1,7-dioate  (cytosol)
   Genes: WP_091694527.1 or WP_091697740.1
2. 2-oxo-hept-3-ene-1,7-dioate hydratase, EC 4.2.1.-
   H2O + 2-Oxohept-3-ene-1,7-dioate -> 2,4-Dihydroxyhept-2-enedioate  (cytosol)
   Genes: WP_091697732.1

Channel-type facilitator
1. Potassium transport out via proton antiport
   Potassium [cytosol] + H+ [extracellular space] -> H+ [cytosol] + Potassium [extracellular space]
   Genes: WP_091695813.1 or WP_091695816.1 or WP_091695818.1 or WP_091695825.1

Starch and sucrose metabolism
1. Alpha glucosidase, EC 3.2.1.20
   H2O + Maltose -> 2 D-Glucose  (cytosol)
   Genes: WP_091698642.1

Photosynthesis
1. Mehler reaction, EC 1.6.3.2
   H+ + NADPH + 0.5 O2 -> H2O + NADP+  (cytosol)
   Genes: WP_091695723.1

Inositol phosphate metabolism
1. Myo Inositol 1 phosphate synthase, EC 5.5.1.4
   D-Glucose 6-phosphate -> 1D-myo-Inositol 1-phosphate  (cytosol)
   Genes: WP_091692948.1 or WP_091699037.1

1 2 Propanediol Catabolism
1. Methylmalonate-semialdehyde dehydrogenase (propanol), EC 1.2.1.87
   CoA + NAD+ + Propanal <-> H+ + NADH + Propanoyl-CoA  (cytosol)
   Genes: WP_091698629.1

Inositol Metabolism
1. Methylmalonate-semialdehyde dehydrogenase (malonic semialdehyde), EC 1.2.1.27
   CoA + Malonate semialdehyde + NAD+ -> Acetyl-CoA + CO2 + NADH  (cytosol)
   Genes: WP_091695766.1 or WP_091698629.1

Sugar Metabolism
1. MOTS
   Maltoheptaose -> Maltooligosyltrehalose  (cytosol)
   Genes: WP_091697449.1
2. MOTH
   H2O + Maltooligosyltrehalose -> Maltopentaose + Trehalose  (cytosol)
   Genes: WP_091697446.1

Nicotinate and nicotinamide metabolism
1. NAPRTase, EC 2.4.2.11
   H+ + Nicotinate + 5-Phospho-alpha-D-ribose 1-diphosphate -> Nicotinate D-ribonucleotide + Diphosphate  (cytosol)
   Genes: WP_091695342.1

Purine metabolism
1. Nucleoside diphosphate kinase  ATPIDP, EC 2.7.4.6
   ATP + IDP -> ADP + ITP  (cytosol)
   Genes: WP_091694191.1

Other
1. Ammomnium proton dissociation
   H+ + Ammonia <-> Ammonium  (cytosol)
   Genes: none (spontaneous)

NAD Metabolism
1. Nicotinamide ribonucleotide phosphohydrolase, EC 3.1.3.5
   H2O + NMN -> Phosphate + N Ribosylnicotinamide C11H15N2O5  (cytosol)

Biomass and maintenance functions
1. Nucleoside-triphosphatase (ATP), EC 3.6.4.9
   ATP + H2O -> ADP + H+ + Phosphate  (cytosol)
   Genes: WP_091694781.1 or WP_091695845.1 or WP_091696874.1
2. ATP maintenance requirement, EC 3.6.1.15, 3.6.1.3, 3.6.1.5
   ATP + H2O -> ADP + H+ + Phosphate  (cytosol)
   Genes: none (spontaneous)

Photorespiration/Glyoxylate Degredation
1. Oxalate decarboxylase, EC 4.1.1.2
   H+ + Oxalate -> CO2 + Formate  (cytosol)
   Genes: WP_091697155.1

Aromatic Acid Breakdown
1. Phenylacetic acid transport via outer membrane porin
   Phenylacetic acid [extracellular space] <-> Phenylacetic acid [periplasm]

Gluconeogenesis
1. Pyruvate dehydrogenase (lipoamide), EC 1.2.4.1
   H+ + Pyruvate + Lipoamide -> CO2 + S-Acetyldihydrolipoamide  (cytosol)
   Genes: WP_091692677.1 and WP_091695128.1
2. Pyruvate dehydrogenase (dihydrolipoamide) reversible, EC 2.3.1.12
   CoA + S-Acetyldihydrolipoamide <-> Acetyl-CoA + Dihydrolipoamide  (cytosol)

Respiration
1. Polyphosphate kinase
   ATP + Diphosphate -> ADP + Inorganic triphosphate  (cytosol)
   Genes: WP_091693139.1
2. Polyphosphate kinase
   ATP + Phosphate -> ADP + Diphosphate  (cytosol)
   Genes: WP_091693139.1

CoA Biosynthesis
1. 4'-Phosphopantothenate:L-cysteine ligase, EC 6.3.2.5
   D-4'-Phosphopantothenate + ATP + L-Cysteine -> N-((R)-4-Phosphopantothenoyl)-L-cysteine + AMP + H+ + Diphosphate  (cytosol)
   Genes: WP_091696219.1

Cofactor Metabolism
1. SHCHCS
   Isochorismate + Succinic semialdehyde -> 2-Succinyl-6-hydroxy-2,4-cyclohexadiene-1-carboxylate + Pyruvate  (cytosol)
   Genes: WP_091692692.1

Oxidoreduction of electron transfer metabolites
1. Succinyl-coA reductase (NADPH), EC 1.2.1.76
   H+ + NADPH + Succinyl-CoA <-> CoA + NADP+ + Succinic semialdehyde  (cytosol)
   Genes: WP_091698079.1

Cofactor and Prosthetic Group Metabolism
1. Hydrogen peroxide reductase (thioredoxin), EC 1.11.1.16
   Hydrogen peroxide + Reduced thioredoxin -> 2 H2O + Oxidized thioredoxin  (cytosol)
   Genes: (WP_091692737.1 and WP_091694559.1) or (WP_091694559.1 and WP_091699053.1)

Thiamine metabolism
1. Thiaminase, EC 3.5.99.2
   H2O + Thiamin -> 4-Amino-5-hydroxymethyl-2-methylpyrimidine + 4-Methyl-5-(2-hydroxyethyl)-thiazole + H+  (cytosol)

Tryptophan metabolism
1. Tryptophan transaminase, EC 2.6.1.27
   2-Oxoglutarate + L-Tryptophan <-> L-Glutamate + Indolepyruvate  (cytosol)
   Genes: WP_091697802.1

Aminosugar metabolism
1. UDP-N-acetyl-D-glucosamine 2-epimerase (Hydrolysis), EC 5.1.3.7
   H2O + UDP-N-acetyl-D-glucosamine -> N-Acetyl-D-mannosamine + H+ + UDP  (cytosol)
   Genes: WP_091694430.1

UREA CYCLE
1. Urease, EC 3.5.1.5
   2 H+ + H2O + Urea -> CO2 + 2 Ammonium  (cytosol)
   Genes: WP_091699714.1 and WP_091699717.1 and WP_091699720.1